Pathway: Valine, leucine and isoleucine degradation - Planococcus glaciei
KEGG pathway pgq00280
Organism: Planococcus glaciei (Prokaryotes > Bacteria > Bacilli > Planococcus)
The steps and any description are KEGG's general ones. This genome's genes are matched to them by orthology.
Class: Metabolism > Amino acid metabolism

[Leucine degradation, leucine => acetoacetate + acetyl-CoA (module M00036, partly present)]
1. L-Leucine <=> 4-Methyl-2-oxopentanoate. L-Leucine + 2-Oxoglutarate <=> 4-Methyl-2-oxopentanoate + L-Glutamate (R01090, EC 2.6.1.42). Catalysed by branched-chain amino acid aminotransferase: ilvE (FK545_07930).
2. 4-Methyl-2-oxopentanoate + Enzyme N6-(lipoyl)lysine => [Dihydrolipoyllysine-residue (2-methylpropanoyl)transferase] S-(3-methylbutanoyl)dihydrolipoyllysine. 4-Methyl-2-oxopentanoate + Thiamin diphosphate <=> 3-Methyl-1-hydroxybutyl-ThPP + CO2 (R07601, EC 1.2.4.4). Catalysed by 2-oxoisovalerate dehydrogenase E1 component subunit alpha: FK545_16250; 2-oxoisovalerate dehydrogenase E1 component subunit beta: FK545_16255. Then: 3-Methyl-1-hydroxybutyl-ThPP + Enzyme N6-(lipoyl)lysine <=> [Dihydrolipoyllysine-residue (2-methylpropanoyl)transferase] S-(3-methylbutanoyl)dihydrolipoyllysine + Thiamin diphosphate (R07602, EC 1.2.4.4). Catalysed by 2-oxoisovalerate dehydrogenase E1 component subunit alpha: FK545_16250; 2-oxoisovalerate dehydrogenase E1 component subunit beta: FK545_16255.
3. [Dihydrolipoyllysine-residue (2-methylpropanoyl)transferase] S-(3-methylbutanoyl)dihydrolipoyllysine => 3-Methylbutanoyl-CoA + Enzyme N6-(dihydrolipoyl)lysine. 3-Methylbutanoyl-CoA + Enzyme N6-(dihydrolipoyl)lysine <=> CoA + [Dihydrolipoyllysine-residue (2-methylpropanoyl)transferase] S-(3-methylbutanoyl)dihydrolipoyllysine (R04097, EC 2.3.1.168). Catalysed by 2-oxoisovalerate dehydrogenase E2 component (dihydrolipoyl transacylase): FK545_16260.
4. Enzyme N6-(dihydrolipoyl)lysine => Enzyme N6-(lipoyl)lysine. Reaction R07618. No gene is listed for this step.
5. From the product of step 3: 3-Methylbutanoyl-CoA => 3-Methylcrotonyl-CoA. 3-Methylbutanoyl-CoA + FAD <=> 3-Methylcrotonyl-CoA + FADH2 (R04095, EC 1.3.8.7). Catalysed by acyl-CoA dehydrogenase: FK545_04400, FK545_08815, FK545_09900, FK545_13310.
6. 3-Methylcrotonyl-CoA => 3-Methylglutaconyl-CoA. Reaction R04138. No gene is listed for this step.
7. 3-Methylglutaconyl-CoA <=> (S)-3-Hydroxy-3-methylglutaryl-CoA. Reaction R02085. No gene is listed for this step.
8. (S)-3-Hydroxy-3-methylglutaryl-CoA => Acetoacetate. (S)-3-Hydroxy-3-methylglutaryl-CoA <=> Acetyl-CoA + Acetoacetate (R01360, EC 4.1.3.4). Catalysed by hydroxymethylglutaryl-CoA lyase: FK545_02645, FK545_02650, FK545_04465, FK545_19720.

[Further reactions]
- Propanoyl-CoA => (S)-Methylmalonyl-CoA. ATP + Propanoyl-CoA + HCO3- <=> ADP + Orthophosphate + (S)-Methylmalonyl-CoA (R01859, EC 6.4.1.3). Catalysed by propionyl-CoA carboxylase beta subunit: FK545_16295.
- (S)-Methylmalonyl-CoA <=> (R)-Methylmalonyl-CoA. (R)-Methylmalonyl-CoA <=> (S)-Methylmalonyl-CoA (R02765, EC 5.1.99.1). Catalysed by methylmalonyl-CoA/ethylmalonyl-CoA epimerase: mce (FK545_16290).
- L-Leucine <=> 4-Methyl-2-oxopentanoate. L-Leucine + H2O + NAD+ <=> 4-Methyl-2-oxopentanoate + Ammonia + NADH + H+ (R01088, EC 1.4.1.9). Catalysed by leucine dehydrogenase: FK545_16235.
- 3-Methyl-2-oxobutanoic acid + Thiamin diphosphate => 2-Methyl-1-hydroxypropyl-ThPP. 3-Methyl-2-oxobutanoic acid + Thiamin diphosphate <=> 2-Methyl-1-hydroxypropyl-ThPP + CO2 (R07599, EC 1.2.4.4). Catalysed by 2-oxoisovalerate dehydrogenase E1 component subunit alpha: FK545_16250; 2-oxoisovalerate dehydrogenase E1 component subunit beta: FK545_16255.
- 2-Methyl-1-hydroxypropyl-ThPP + Enzyme N6-(lipoyl)lysine <=> [Dihydrolipoyllysine-residue (2-methylpropanoyl)transferase] S-(2-methylpropanoyl)dihydrolipoyllysine + Thiamin diphosphate (R07600, EC 1.2.4.4). Catalysed by 2-oxoisovalerate dehydrogenase E1 component subunit alpha: FK545_16250; 2-oxoisovalerate dehydrogenase E1 component subunit beta: FK545_16255.
- (S)-3-Methyl-2-oxopentanoic acid + Thiamin diphosphate => 2-Methyl-1-hydroxybutyl-ThPP. (S)-3-Methyl-2-oxopentanoic acid + Thiamin diphosphate <=> 2-Methyl-1-hydroxybutyl-ThPP + CO2 (R07603, EC 1.2.4.4). Catalysed by 2-oxoisovalerate dehydrogenase E1 component subunit alpha: FK545_16250; 2-oxoisovalerate dehydrogenase E1 component subunit beta: FK545_16255.
- Enzyme N6-(lipoyl)lysine + 2-Methyl-1-hydroxybutyl-ThPP => [Dihydrolipoyllysine-residue (2-methylpropanoyl)transferase] S-(2-methylbutanoyl)dihydrolipoyllysine + Thiamin diphosphate. 2-Methyl-1-hydroxybutyl-ThPP + Enzyme N6-(lipoyl)lysine <=> [Dihydrolipoyllysine-residue (2-methylpropanoyl)transferase] S-(2-methylbutanoyl)dihydrolipoyllysine + Thiamin diphosphate (R07604, EC 1.2.4.4). Catalysed by 2-oxoisovalerate dehydrogenase E1 component subunit alpha: FK545_16250; 2-oxoisovalerate dehydrogenase E1 component subunit beta: FK545_16255.
- [Dihydrolipoyllysine-residue (2-methylpropanoyl)transferase] S-(2-methylbutanoyl)dihydrolipoyllysine => (S)-2-Methylbutanoyl-CoA + Enzyme N6-(dihydrolipoyl)lysine. (S)-2-Methylbutanoyl-CoA + Enzyme N6-(dihydrolipoyl)lysine <=> CoA + [Dihydrolipoyllysine-residue (2-methylpropanoyl)transferase] S-(2-methylbutanoyl)dihydrolipoyllysine (R03174, EC 2.3.1.168). Catalysed by 2-oxoisovalerate dehydrogenase E2 component (dihydrolipoyl transacylase): FK545_16260.
- (S)-2-Methylbutanoyl-CoA => 2-Methylbut-2-enoyl-CoA. (S)-2-Methylbutanoyl-CoA + Acceptor <=> 2-Methylbut-2-enoyl-CoA + Reduced acceptor (R03172, EC 1.3.8.7). Catalysed by acyl-CoA dehydrogenase: FK545_04400, FK545_08815, FK545_09900, FK545_13310.
- Acetyl-CoA <=> Acetoacetyl-CoA. 2 Acetyl-CoA <=> CoA + Acetoacetyl-CoA (R00238, EC 2.3.1.9). Catalysed by acetyl-CoA C-acetyltransferase: FK545_03355.
- [Dihydrolipoyllysine-residue (2-methylpropanoyl)transferase] S-(2-methylpropanoyl)dihydrolipoyllysine => 2-Methylpropanoyl-CoA + Enzyme N6-(dihydrolipoyl)lysine. 2-Methylpropanoyl-CoA + Enzyme N6-(dihydrolipoyl)lysine <=> CoA + [Dihydrolipoyllysine-residue (2-methylpropanoyl)transferase] S-(2-methylpropanoyl)dihydrolipoyllysine (R02662, EC 2.3.1.168). Catalysed by 2-oxoisovalerate dehydrogenase E2 component (dihydrolipoyl transacylase): FK545_16260.
- 2-Methylpropanoyl-CoA => 2-Methylprop-2-enoyl-CoA. 2-Methylpropanoyl-CoA + Acceptor <=> 2-Methylprop-2-enoyl-CoA + Reduced acceptor (R02661, EC 1.3.8.7). Catalysed by acyl-CoA dehydrogenase: FK545_04400, FK545_08815, FK545_09900, FK545_13310.
- (S)-Methylmalonate semialdehyde => Methylmalonate. (S)-Methylmalonate semialdehyde + NAD+ + H2O <=> Methylmalonate + NADH + H+ (R03869, EC 1.2.1.3). Catalysed by aldehyde dehydrogenase (NAD+): FK545_01130.
- L-Valine <=> 3-Methyl-2-oxobutanoic acid. L-Valine + 2-Oxoglutarate <=> 3-Methyl-2-oxobutanoic acid + L-Glutamate (R01214, EC 2.6.1.42). Catalysed by branched-chain amino acid aminotransferase: ilvE.
- L-Valine <=> 3-Methyl-2-oxobutanoic acid. L-Valine + H2O + NAD+ <=> 3-Methyl-2-oxobutanoic acid + Ammonia + NADH + H+ (R01434, EC 1.4.1.9). Catalysed by leucine dehydrogenase: FK545_16235.
- L-Isoleucine <=> (S)-3-Methyl-2-oxopentanoic acid. L-Isoleucine + 2-Oxoglutarate <=> (S)-3-Methyl-2-oxopentanoic acid + L-Glutamate (R02199, EC 2.6.1.42). Catalysed by branched-chain amino acid aminotransferase: ilvE.
